Teichoic acid biosynthesis - Ectopseudomonas mendocina ymp
KEGG pathway pmy00552
Organism: Ectopseudomonas mendocina ymp (Prokaryotes > Bacteria > other Gammaproteobacteria > Ectopseudomonas)
Projected from a reference pathway through KEGG orthologs, so not all of it need apply to this organism.
Class: Metabolism > Glycan biosynthesis and metabolism

Teichoic acids (TAs) are a class of cell surface glycopolymers found in the cell wall of Gram-positive bacteria. They are anionic polymers consisting of glycerol phosphate (GroP) or ribitol phosphate (RboP) repeat units linked by phosphodiester bonds. There are two types of teichoic acids: wall teichoic acid (WTA), which is attached to peptidoglycan by a disaccharide linkage unit, and lipoteichoic acid (LTA), which is attached to the plasma membrane by the Glc-DAG anchor. The repat units of both WTA and LTA may further be modified by glycosyl residues and/or D-alanine esters, generating structural variations.

Reactions:
- di-trans,poly-cis-Undecaprenyl diphosphate => di-trans,poly-cis-Undecaprenyl phosphate. di-trans,poly-cis-Undecaprenyl diphosphate + H2O <=> di-trans,poly-cis-Undecaprenyl phosphate + Orthophosphate (R05627, EC 3.6.1.27). Catalysed by undecaprenyl-diphosphatase: Pmen_2175.
- UDP-N-acetyl-alpha-D-glucosamine => UDP-2-acetamido-4-dehydro-2,6-dideoxyglucose. UDP-N-acetyl-alpha-D-glucosamine <=> UDP-2-acetamido-4-dehydro-2,6-dideoxyglucose + H2O (R10266, EC 4.2.1.135). Catalysed by UDP-N-acetylglucosamine 4,6-dehydratase: Pmen_1878.
